UMP biosynthesis via de novo pathway in Paenibacillus albicereus

Class: Pyrimidine metabolism. Proteins placed by automatic annotation (unreviewed entries).

Sub-pathway: (S)-dihydroorotate from bicarbonate
Step 1 of 3: carbamoyl-phosphate synthase (glutamine-hydrolyzing) (EC 6.3.5.5); glutaminase (EC 3.5.1.2). Genes: carA (HGI30_13470, A0A6H2GYP6)
  hydrogencarbonate + L-glutamine + 2 ATP + H2O = carbamoyl phosphate + L-glutamate + 2 ADP + phosphate + 2 H(+) [RHEA:18633]
  L-glutamine + H2O = L-glutamate + NH4(+) [RHEA:15889]
Step 1 of 3: carbamoyl-phosphate synthase (glutamine-hydrolyzing) (EC 6.3.5.5); carbamoyl-phosphate synthase (ammonia) (EC 6.3.4.16). Genes: carB (HGI30_13465, A0A6H2GZC5)
  hydrogencarbonate + L-glutamine + 2 ATP + H2O = carbamoyl phosphate + L-glutamate + 2 ADP + phosphate + 2 H(+) [RHEA:18633]
  hydrogencarbonate + NH4(+) + 2 ATP = carbamoyl phosphate + 2 ADP + phosphate + 2 H(+) [RHEA:18029]
Step 2 of 3: aspartate carbamoyltransferase (EC 2.1.3.2). Genes: pyrB (HGI30_13480, A0A6H2GYF9)
  carbamoyl phosphate + L-aspartate = N-carbamoyl-L-aspartate + phosphate + H(+) [RHEA:20013]
Step 3 of 3: dihydroorotase (EC 3.5.2.3). Genes: pyrC (HGI30_13475, A0A6H2GYH7)
  (S)-dihydroorotate + H2O = N-carbamoyl-L-aspartate + H(+) [RHEA:24296]

Sub-pathway: orotate from (S)-dihydroorotate (quinone route)
Step 1 of 1: dihydroorotate dehydrogenase (quinone) (EC 1.3.5.2); dihydroorotate dehydrogenase (NAD(+)) (EC 1.3.1.14). Genes: pyrD (HGI30_08585, A0A6H2H4K7)
  (S)-dihydroorotate + a quinone = orotate + a quinol [RHEA:30187]
  (S)-dihydroorotate + NAD(+) = orotate + NADH + H(+) [RHEA:13513]

Sub-pathway: UMP from orotate
Step 1 of 2: orotate phosphoribosyltransferase (EC 2.4.2.10). Genes: pyrE (HGI30_13455, A0A6H2GZ63)
  orotidine 5'-phosphate + diphosphate = orotate + 5-phospho-alpha-D-ribose 1-diphosphate [RHEA:10380]
Step 2 of 2: orotidine-5'-phosphate decarboxylase (EC 4.1.1.23). Genes: pyrF (HGI30_13460, A0A6H2GYK3)
  orotidine 5'-phosphate + H(+) = UMP + CO2 [RHEA:11596]
